Organism: Propionibacterium australiense. Proteins placed by automatic annotation (unreviewed entries).

Sub-pathway: (R)-pantoate from 3-methyl-2-oxobutanoate
Step 2 of 2: 2-dehydropantoate 2-reductase (EC 1.1.1.169). Genes: PROPAUS_0785 (A0A383S616)
  (R)-pantoate + NADP(+) = 2-dehydropantoate + NADPH + H(+) [RHEA:16233]

Pathway: (R)-pantothenate biosynthesis (cofactor biosynthesis) in Propionibacterium australiense.
